Gluconeogenesis in Candidatus Magnetobacterium bavaricum

Class: Carbohydrate biosynthesis. Proteins placed by automatic annotation (unreviewed entries).

Member: pyruvate, water dikinase (EC 2.7.9.2). Genes: MBAV_004528 (A0A0F3GN96)
  pyruvate + ATP + H2O = phosphoenolpyruvate + AMP + phosphate + 2 H(+) [RHEA:11364]
Member: triose-phosphate isomerase (EC 5.3.1.1). Genes: tpiA (MBAV_004262, A0A0F3GNI9)
  D-glyceraldehyde 3-phosphate = dihydroxyacetone phosphate [RHEA:18585]
Member: phosphoenolpyruvate carboxykinase (ATP) (EC 4.1.1.49). Genes: MBAV_002627 (A0A0F3GTK7)
  oxaloacetate + ATP = phosphoenolpyruvate + ADP + CO2 [RHEA:18617]
